IMP biosynthesis via de novo pathway in Streptomyces glaucescens

Class: Purine metabolism. Proteins placed by automatic annotation (unreviewed entries).

Sub-pathway: IMP from 5-formamido-1-(5-phospho-D-ribosyl)imidazole-4-carboxamide
Step 1 of 1: IMP cyclohydrolase (EC 3.5.4.10); phosphoribosylaminoimidazolecarboxamide formyltransferase (EC 2.1.2.3). Genes: purH (SGLAU_20705, A0A089XFZ9)
  IMP + H2O = 5-formamido-1-(5-phospho-D-ribosyl)imidazole-4-carboxamide [RHEA:18445]
  (6R)-10-formyltetrahydrofolate + 5-amino-1-(5-phospho-beta-D-ribosyl)imidazole-4-carboxamide = 5-formamido-1-(5-phospho-D-ribosyl)imidazole-4-carboxamide + (6S)-5,6,7,8-tetrahydrofolate [RHEA:22192]

Sub-pathway: N(1)-(5-phospho-D-ribosyl)glycinamide from 5-phospho-alpha-D-ribose 1-diphosphate
Step 1 of 2: amidophosphoribosyltransferase (EC 2.4.2.14). Genes: purF (SGLAU_16275, A0A089X7P1)
  5-phospho-beta-D-ribosylamine + L-glutamate + diphosphate = 5-phospho-alpha-D-ribose 1-diphosphate + L-glutamine + H2O [RHEA:14905]
Step 2 of 2: phosphoribosylamine--glycine ligase (EC 6.3.4.13). Genes: purD (SGLAU_16355, A0A089X5Q0)
  5-phospho-beta-D-ribosylamine + glycine + ATP = N(1)-(5-phospho-beta-D-ribosyl)glycinamide + ADP + phosphate + H(+) [RHEA:17453]

Sub-pathway: N(2)-formyl-N(1)-(5-phospho-D-ribosyl)glycinamide from N(1)-(5-phospho-D-ribosyl)glycinamide (10-formyl THF route)
Step 1 of 1: phosphoribosylglycinamide formyltransferase 1 (EC 2.1.2.2). Genes: purN (SGLAU_20700, A0A089XA36)
  N(1)-(5-phospho-beta-D-ribosyl)glycinamide + (6R)-10-formyltetrahydrofolate = N(2)-formyl-N(1)-(5-phospho-beta-D-ribosyl)glycinamide + (6S)-5,6,7,8-tetrahydrofolate + H(+) [RHEA:15053]

Sub-pathway: 5-amino-1-(5-phospho-D-ribosyl)imidazole from N(2)-formyl-N(1)-(5-phospho-D-ribosyl)glycinamide
Step 1 of 2: phosphoribosylformylglycinamidine synthase (EC 6.3.5.3). Genes: purS (SGLAU_16300, A0A089X7P7), purL (SGLAU_16290, A0A089XBE5)
  N(2)-formyl-N(1)-(5-phospho-beta-D-ribosyl)glycinamide + L-glutamine + ATP + H2O = 2-formamido-N(1)-(5-O-phospho-beta-D-ribosyl)acetamidine + L-glutamate + ADP + phosphate + H(+) [RHEA:17129]
Step 1 of 2: phosphoribosylformylglycinamidine synthase (EC 6.3.5.3); glutaminase (EC 3.5.1.2). Genes: purQ (SGLAU_16295, A0A089X5P1)
  N(2)-formyl-N(1)-(5-phospho-beta-D-ribosyl)glycinamide + L-glutamine + ATP + H2O = 2-formamido-N(1)-(5-O-phospho-beta-D-ribosyl)acetamidine + L-glutamate + ADP + phosphate + H(+) [RHEA:17129]
  L-glutamine + H2O = L-glutamate + NH4(+) [RHEA:15889]
Step 2 of 2: phosphoribosylformylglycinamidine cyclo-ligase (EC 6.3.3.1). Genes: purM (SGLAU_16270, A0A089X5N5)
  2-formamido-N(1)-(5-O-phospho-beta-D-ribosyl)acetamidine + ATP = 5-amino-1-(5-phospho-beta-D-ribosyl)imidazole + ADP + phosphate + H(+) [RHEA:23032]

Sub-pathway: 5-amino-1-(5-phospho-D-ribosyl)imidazole-4-carboxylate from 5-amino-1-(5-phospho-D-ribosyl)imidazole (N5-CAIR route)
Step 1 of 2: 5-(carboxyamino)imidazole ribonucleotide synthase (EC 6.3.4.18). Genes: purK (SGLAU_13910, A0A089XC84)
  5-amino-1-(5-phospho-beta-D-ribosyl)imidazole + hydrogencarbonate + ATP = 5-carboxyamino-1-(5-phospho-D-ribosyl)imidazole + ADP + phosphate + 2 H(+) [RHEA:19317]
Step 2 of 2: 5-(carboxyamino)imidazole ribonucleotide mutase (EC 5.4.99.18). Genes: purE (SGLAU_13905, A0A089X6F7)
  5-carboxyamino-1-(5-phospho-D-ribosyl)imidazole + H(+) = 5-amino-1-(5-phospho-D-ribosyl)imidazole-4-carboxylate [RHEA:13193]

Sub-pathway: 5-amino-1-(5-phospho-D-ribosyl)imidazole-4-carboxamide from 5-amino-1-(5-phospho-D-ribosyl)imidazole-4-carboxylate
Step 1 of 2: phosphoribosylaminoimidazolesuccinocarboxamide synthase (EC 6.3.2.6). Genes: purC (SGLAU_16340, A0A089XDI9)
  5-amino-1-(5-phospho-D-ribosyl)imidazole-4-carboxylate + L-aspartate + ATP = (2S)-2-[5-amino-1-(5-phospho-beta-D-ribosyl)imidazole-4-carboxamido]succinate + ADP + phosphate + 2 H(+) [RHEA:22628]
Step 2 of 2: adenylosuccinate lyase (EC 4.3.2.2). Genes: SGLAU_05060 (A0A089X1W2)
  (2S)-2-[5-amino-1-(5-phospho-beta-D-ribosyl)imidazole-4-carboxamido]succinate = 5-amino-1-(5-phospho-beta-D-ribosyl)imidazole-4-carboxamide + fumarate [RHEA:23920]
  N(6)-(1,2-dicarboxyethyl)-AMP = fumarate + AMP [RHEA:16853]

Sub-pathway: formate from 10-formyl-5,6,7,8-tetrahydrofolate
Step 1 of 1: formyltetrahydrofolate deformylase (EC 3.5.1.10). Genes: purU (SGLAU_15015, A0A089XAR0)
  (6R)-10-formyltetrahydrofolate + H2O = (6S)-5,6,7,8-tetrahydrofolate + formate + H(+) [RHEA:19833]
